Cellular respiration > oxidative phosphorylation > ATP synthase complex > membrane MF0 subcomplex > subunit c
Brassica oleracea, MapMan bin assignment (PLAZA 5.0)

Identifier: 2.4.6.1.3
Parent bin: Cellular respiration > oxidative phosphorylation > ATP synthase complex > membrane MF0 subcomplex

Genes assigned to this bin (4):
- BolC1t03457H
- BolSC28t60384H
- BolSC28t60392H
- BolSC28t60418H
